Pathway: Folate biosynthesis - Halovivax ruber
KEGG pathway hru00790
Organism: Halovivax ruber (Prokaryotes > Archaea > Methanobacteriota > Halovivax)
Projected from a reference pathway through KEGG orthologs, so not all of it need apply to this organism.
Class: Metabolism > Metabolism of cofactors and vitamins

Molybdenum cofactor biosynthesis, GTP => molybdenum cofactor (module M00880, complete in this genome)
1. GTP => (8S)-3',8-Cyclo-7,8-dihydroguanosine 5'-triphosphate. GTP + S-Adenosyl-L-methionine + Reduced acceptor <=> (8S)-3',8-Cyclo-7,8-dihydroguanosine 5'-triphosphate + 5'-Deoxyadenosine + L-Methionine + Acceptor (R09394, EC 4.1.99.22). Catalysed by GTP 3',8-cyclase: Halru_1758.
2. (8S)-3',8-Cyclo-7,8-dihydroguanosine 5'-triphosphate => Precursor Z. (8S)-3',8-Cyclo-7,8-dihydroguanosine 5'-triphosphate + H2O <=> Precursor Z + Diphosphate (R11372, EC 4.6.1.17). Catalysed by cyclic pyranopterin monophosphate synthase: Halru_2156.
3. Precursor Z => Molybdopterin. Precursor Z + 2 Thiocarboxy-[sulfur-carrier protein] <=> Molybdopterin + 2 Sulfur-carrier protein (R09395, EC 2.8.1.12). Catalysed by molybdopterin synthase catalytic subunit: Halru_0119.
4. Molybdopterin => Adenylated molybdopterin. ATP + Molybdopterin <=> Diphosphate + Adenylated molybdopterin (R09726, EC 2.7.7.75). Catalysed by molybdopterin adenylyltransferase: Halru_0668, Halru_2792.
5. Adenylated molybdopterin => Molybdoenzyme molybdenum cofactor. Adenylated molybdopterin + Molybdate <=> Molybdoenzyme molybdenum cofactor + AMP + H2O (R09735, EC 2.10.1.1). Catalysed by molybdopterin molybdotransferase: Halru_2202.

Further reactions
  7,8-Dihydroneopterin => 6-(Hydroxymethyl)-7,8-dihydropterin. 7,8-Dihydroneopterin <=> Glycolaldehyde + 6-(Hydroxymethyl)-7,8-dihydropterin (R03504, EC 4.1.2.25). Catalysed by dihydroneopterin aldolase: Halru_2601.
  6-(Hydroxymethyl)-7,8-dihydropterin => 6-Hydroxymethyl-7,8-dihydropterin diphosphate. ATP + 6-(Hydroxymethyl)-7,8-dihydropterin <=> AMP + 6-Hydroxymethyl-7,8-dihydropterin diphosphate (R03503, EC 2.7.6.3). Catalysed by 2-amino-4-hydroxy-6-hydroxymethyldihydropteridine diphosphokinase: Halru_1372.
  6-(Hydroxymethyl)-7,8-dihydropterin => Dihydropteroate. 6-(Hydroxymethyl)-7,8-dihydropterin + 4-Aminobenzoate <=> Dihydropteroate + H2O (R03066, EC 2.5.1.15). Catalysed by dihydropteroate synthase: Halru_1371; dihydrofolate synthase / dihydropteroate synthase: Halru_2323.
  6-Hydroxymethyl-7,8-dihydropterin diphosphate => Dihydropteroate. 6-Hydroxymethyl-7,8-dihydropterin diphosphate + 4-Aminobenzoate <=> Diphosphate + Dihydropteroate (R03067, EC 2.5.1.15). Catalysed by dihydropteroate synthase: Halru_1371; dihydrofolate synthase / dihydropteroate synthase: Halru_2323.
  Dihydropteroate => Dihydrofolate. ATP + Dihydropteroate + L-Glutamate <=> ADP + Orthophosphate + Dihydrofolate (R02237, EC 6.3.2.12). Catalysed by dihydrofolate synthase / dihydropteroate synthase: Halru_2323.
  Dihydrofolate <=> Tetrahydrofolate. Tetrahydrofolate + NAD+ <=> Dihydrofolate + NADH + H+ (R00936, EC 1.5.1.3). Catalysed by dihydrofolate reductase: Halru_1456.
  Dihydrofolate <=> Tetrahydrofolate. Tetrahydrofolate + NADP+ <=> Dihydrofolate + NADPH + H+ (R00939, EC 1.5.1.3). Catalysed by dihydrofolate reductase: Halru_1456.
  7-Carboxy-7-carbaguanine => 7-Cyano-7-carbaguanine. 2 ATP + Ammonia + 7-Carboxy-7-carbaguanine <=> 2 AMP + 2 Diphosphate + 7-Cyano-7-carbaguanine (R09978, EC 6.3.4.20). Catalysed by 7-cyano-7-deazaguanine synthase: Halru_0597.
  GTP => 7,8-Dihydroneopterin 2',3'-cyclic phosphate. GTP + H2O <=> 7,8-Dihydroneopterin 2',3'-cyclic phosphate + Formate + Diphosphate (R10348, EC 3.5.4.39). Catalysed by GTP cyclohydrolase IV: Halru_1192.
  Dihydrofolate <=> Folate. Dihydrofolate + NAD+ <=> Folate + NADH + H+ (R02235, EC 1.5.1.3). Catalysed by dihydrofolate reductase: Halru_1456.
  Folate => Tetrahydrofolate. Tetrahydrofolate + 2 NAD+ <=> Folate + 2 NADH + 2 H+ (R00937, EC 1.5.1.3). Catalysed by dihydrofolate reductase: Halru_1456.
  Folate => Tetrahydrofolate. Tetrahydrofolate + 2 NADP+ <=> Folate + 2 NADPH + 2 H+ (R00940, EC 1.5.1.3). Catalysed by dihydrofolate reductase: Halru_1456.
  Dihydrofolate <=> Folate. Dihydrofolate + NADP+ <=> Folate + NADPH + H+ (R02236, EC 1.5.1.3). Catalysed by dihydrofolate reductase: Halru_1456.
  4a-Hydroxytetrahydrobiopterin => Dihydrobiopterin. 4a-Hydroxytetrahydrobiopterin <=> Dihydrobiopterin + H2O (R04734, EC 4.2.1.96). Catalysed by 4a-hydroxytetrahydrobiopterin dehydratase: Halru_2198.
  7,8-Dihydrobiopterin => Tetrahydrobiopterin. Tetrahydrobiopterin + NADP+ <=> 7,8-Dihydrobiopterin + NADPH + H+ (R11765, EC 1.5.1.3). Catalysed by dihydrofolate reductase: Halru_1456.
  5-Phospho-alpha-D-ribose 1-diphosphate + 4-Hydroxybenzoate => 4-(beta-D-Ribofuranosyl)phenol 5'-phosphate. 5-Phospho-alpha-D-ribose 1-diphosphate + 4-Hydroxybenzoate <=> 4-(beta-D-Ribofuranosyl)phenol 5'-phosphate + CO2 + Diphosphate (R11102, EC 2.4.2.54). Catalysed by beta-ribofuranosylaminobenzene 5'-phosphate synthase: Halru_2014.

Modules complete in this genome
  Molybdenum cofactor biosynthesis, GTP => molybdenum cofactor (M00880)
